Organism: Cyclobacterium marinum DSM 745, genome GCF_000222485.1 (Bacteroidota); 6 of 9 orthologous groups of one pathway present.

- NadC, Nicotinate-nucleotide pyrophosphorylase (COG0157; EC 2.4.2.19): CYCMA_RS05535 (WP_014019193.1, 292 aa)
- PncB, Nicotinate phosphoribosyltransferase (COG1488; EC 6.3.4.21): CYCMA_RS24125 (WP_014022851.1, 493 aa)
- NadD, Nicotinate mononucleotide adenylyltransferase (COG1057; EC 2.7.7.18): CYCMA_RS12685 (WP_014020598.1, 188 aa)
- NadE, NAD+ synthase (COG0171; EC 6.3.1.5): CYCMA_RS02665 (WP_014018611.1, 618 aa)
- PncC, Nicotinamide mononucleotide deamidase (COG1546; EC 3.5.1.42): CYCMA_RS14975 (WP_014021045.1, 419 aa)
- NadR3, Ribosylnicotinamide kinase (COG3172; EC 2.7.1.22): CYCMA_RS07825 (WP_014019635.1, 173 aa)
Not found in this genome: NadB (COG0029), NadA (COG0379), NadR (COG1056)

Pathway or system: NAD biosynthesis.
